FAD biosynthesis in Streptomyces reniochalinae

Class: Cofactor biosynthesis. Proteins placed by automatic annotation (unreviewed entries).

Sub-pathway: FAD from FMN
Step 1 of 1: FAD synthase (EC 2.7.7.2); riboflavin kinase (EC 2.7.1.26). Genes: DQ392_13535 (A0A367EKS5)
  FMN + ATP + H(+) = FAD + diphosphate [RHEA:17237]
  riboflavin + ATP = FMN + ADP + H(+) [RHEA:14357]
